One subsystem of AGORA2 Leptotrichia wadei F0279, a genome-scale metabolic model of Leptotrichia wadei F0279, version 2.01: 88 reactions and 7 genes.
Reactions are grouped by the subsystem they have in other AGORA2 strains.

reaction | equation | compartment | EC | gene rule | PMID
Fatty-Acid- Coenzyme A Ligase (Tetradecanoate) | ATP + Coenzyme A + tetradecanoate (n-C14:0) → AMP + Diphosphate + Tetradecanoyl-CoA (n-C14:0CoA) | cytoplasm | 6.2.1.3 | HMPREF9015_RS00005 | -
C160 Fatty Acid Activation | ATP + Coenzyme A + Hexadecanoate (n-C16:0) → AMP + Palmitoyl-CoA (n-C16:0CoA) + Diphosphate | cytoplasm | 6.2.1.3 | HMPREF9015_RS00005 | -
Fatty-Acid- Coenzyme A Ligase (Hexadecenoate) | ATP + Coenzyme A + Hexadecenoate (n-C16:1) ⇌ AMP + Hexadecenoyl-CoA (n-C16:1CoA) + Diphosphate | cytoplasm | - | HMPREF9015_RS00005 | -
C180 Fatty Acid Activation | ATP + Coenzyme A + octadecanoate (n-C18:0) → AMP + Diphosphate + Stearoyl-CoA (n-C18:0CoA) | cytoplasm | 6.2.1.3 | HMPREF9015_RS00005 | -
C181 Fatty Acid Activation | ATP + Coenzyme A + octadecenoate (n-C18:1) → AMP + Octadecenoyl-CoA (n-C18:1CoA) + Diphosphate | cytoplasm | 6.2.1.3 | HMPREF9015_RS00005 | -
fatty-acid--CoA ligase (ANTEISO15) | ATP + Coenzyme A + Fatty acid (Anteiso-C15:0) ⇌ fa4coa,Anteiso-C15:0 CoA Anteisopentadecanoyl-CoA + AMP + Diphosphate | cytoplasm | 6.2.1.3 | HMPREF9015_RS00005 | -
fatty-acid--CoA ligase (ANTEISO17) | ATP + Coenzyme A + Fatty acid (Anteiso-C17:0) ⇌ fa12coa,Anteiso-C17:0 CoA Anteisoheptadecanoyl-CoA + AMP + Diphosphate | cytoplasm | 6.2.1.3 | HMPREF9015_RS00005 | -
fatty-acid--CoA ligase (ISO14) | ATP + Coenzyme A + Fatty acid (Iso-C14:0) ⇌ AMP + fa1coa,Iso-C14:0 CoA Isotetradecanoyl-CoA + Diphosphate | cytoplasm | 6.2.1.3 | HMPREF9015_RS00005 | -
fatty-acid--CoA ligase (ISO15) | ATP + Coenzyme A + Fatty acid (Iso-C15:0) ⇌ AMP + fa3coa,Iso-C15:0 CoA Isopentadecanoyl-CoA + Diphosphate | cytoplasm | 6.2.1.3 | HMPREF9015_RS00005 | -
fatty-acid--CoA ligase (ISO16) | ATP + Coenzyme A + Fatty acid (iso-C16:0) ⇌ AMP + fa6coa,Iso-C16:0 CoA Isohexadecanoyl-CoA + Diphosphate | cytoplasm | 6.2.1.3 | HMPREF9015_RS00005 | -
fatty-acid--CoA ligase (ISO17) | ATP + Coenzyme A + Fatty acid (Iso-C17:0) ⇌ AMP + fa11coa, Iso-C17:0 CoA Isoheptadecanoyl-CoA + Diphosphate | cytoplasm | 6.2.1.3 | HMPREF9015_RS00005 | -
10-methyl-3-hydroxy-dodecanoyl-ACP hydro-lyase | 10-methyl-3-hydroxy-dodecanoyl-ACP → 10-methyl-trans-dodec-2-enoyl-ACP + Water | cytoplasm | 4.2.1.59 | - | -
10-methyl-trans-dodec-2-enoyl-ACPNAD+ oxidoreductase (A-specific) | 10-methyl-trans-dodec-2-enoyl-ACP + proton + Nicotinamide adenine dinucleotide - reduced → 10-methyl-dodecanoyl-ACP + Nicotinamide adenine dinucleotide | cytoplasm | 1.3.1.9 | - | -
10-methyl-dodecanoyl-ACPmalonyl-[acyl-carrier-protein] C-acyltransferase (decarboxylating) | 10-methyl-dodecanoyl-ACP + proton + Malonyl-[acyl-carrier protein] → 12-methyl-3-oxo-tetra-decanoyl-ACP + acyl carrier protein + Carbon dioxide | cytoplasm | 2.3.1.41 | HMPREF9015_RS02735 and HMPREF9015_RS07135 | -
12-methyl-3-oxo-tetra-decanoyl-ACPNADP+ oxidoreductase | 12-methyl-3-oxo-tetra-decanoyl-ACP + proton + Nicotinamide adenine dinucleotide phosphate - reduced ⇌ 12-methyl-3-hydroxy-tetra-decanoyl-ACP + Nicotinamide adenine dinucleotide phosphate | cytoplasm | 1.1.1.100 | HMPREF9015_RS01080 or HMPREF9015_RS00485 or HMPREF9015_RS08905 or HMPREF9015_RS00880 | -
12-methyl-3-hydroxy-tetra-decanoyl-ACP hydro-lyase | 12-methyl-3-hydroxy-tetra-decanoyl-ACP → 12-methyl-trans-tetra-dec-2-enoyl-ACP + Water | cytoplasm | 4.2.1.59 | - | -
12-methyl-trans-tetra-dec-2-enoyl-ACPNAD+ oxidoreductase (A-specific) | 12-methyl-trans-tetra-dec-2-enoyl-ACP + proton + Nicotinamide adenine dinucleotide - reduced → 12-methyl-tetra-decanoyl-ACP + Nicotinamide adenine dinucleotide | cytoplasm | 1.3.1.9 | - | -
12-methyl-tetra-decanoyl-ACPmalonyl-[acyl-carrier-protein] C-acyltransferase (decarboxylating) | 12-methyl-tetra-decanoyl-ACP + proton + Malonyl-[acyl-carrier protein] → 14-methyl-3-oxo-hexa-decanoyl-ACP + acyl carrier protein + Carbon dioxide | cytoplasm | 2.3.1.41 | HMPREF9015_RS07135 and HMPREF9015_RS02735 | -
14-methyl-3-oxo-hexa-decanoyl-ACPNADP+ oxidoreductase | 14-methyl-3-oxo-hexa-decanoyl-ACP + proton + Nicotinamide adenine dinucleotide phosphate - reduced ⇌ 14-methyl-3-hydroxy-hexa-decanoyl-ACP + Nicotinamide adenine dinucleotide phosphate | cytoplasm | 1.1.1.100 | HMPREF9015_RS01080 or HMPREF9015_RS00485 or HMPREF9015_RS08905 or HMPREF9015_RS00880 | -
14-methyl-3-hydroxy-hexa-decanoyl-ACP hydro-lyase | 14-methyl-3-hydroxy-hexa-decanoyl-ACP → 14-methyl-trans-hexa-dec-2-enoyl-ACP + Water | cytoplasm | 4.2.1.59 | - | -
14-methyl-trans-hexa-dec-2-enoyl-ACPNAD+ oxidoreductase (A-specific) | 14-methyl-trans-hexa-dec-2-enoyl-ACP + proton + Nicotinamide adenine dinucleotide - reduced → 14-methyl-hexa-decanoyl-ACP + Nicotinamide adenine dinucleotide | cytoplasm | 1.3.1.9 | - | -
Fatty-acyl-ACP synthase (n-C14:0ACP), reversed | acyl carrier protein + Carbon dioxide + Water + Myristoyl-ACP (n-C14:0ACP) + 2 Nicotinamide adenine dinucleotide phosphate → Dodecanoyl-ACP (n-C12:0ACP) + 3 proton + Malonyl-[acyl-carrier protein] + 2 Nicotinamide adenine dinucleotide phosphate - reduced | cytoplasm | - | - | -
3-oxoacyl-[acyl-carrier-protein] synthase (n-C14:0) | Dodecanoyl-ACP (n-C12:0ACP) + proton + Malonyl-[acyl-carrier protein] → 3-Oxotetradecanoyl-[acyl-carrier protein] + acyl carrier protein + Carbon dioxide | cytoplasm | 2.3.1.41 | HMPREF9015_RS02735 and HMPREF9015_RS07135 | -
3-oxoacyl-[acyl-carrier-protein] reductase (n-C14:0) | 3-Oxotetradecanoyl-[acyl-carrier protein] + proton + Nicotinamide adenine dinucleotide phosphate - reduced ⇌ (R)-3-Hydroxytetradecanoyl-[acyl-carrier protein] + Nicotinamide adenine dinucleotide phosphate | cytoplasm | 1.1.1.100 | HMPREF9015_RS08905 or HMPREF9015_RS00880 or HMPREF9015_RS01080 or HMPREF9015_RS00485 | -
3-oxoacyl-[acyl-carrier-protein] synthase (n-C10:0) | proton + Malonyl-[acyl-carrier protein] + Octanoyl-ACP (n-C8:0ACP) → 3-Oxodecanoyl-[acyl-carrier protein] + acyl carrier protein + Carbon dioxide | cytoplasm | 2.3.1.41 | HMPREF9015_RS02735 and HMPREF9015_RS07135 | -
3-oxoacyl-[acyl-carrier-protein] reductase (n-C10:0) | 3-Oxodecanoyl-[acyl-carrier protein] + proton + Nicotinamide adenine dinucleotide phosphate - reduced ⇌ (R)-3-Hydroxydecanoyl-[acyl-carrier protein] + Nicotinamide adenine dinucleotide phosphate | cytoplasm | 1.1.1.100 | HMPREF9015_RS08905 or HMPREF9015_RS00880 or HMPREF9015_RS01080 or HMPREF9015_RS00485 | -
10-methyl-undecanoyl-ACPmalonyl-[acyl-carrier-protein] C-acyltransferase (decarboxylating) | 10-methyl-undecanoyl-ACP + proton + Malonyl-[acyl-carrier protein] → 12-methyl-3-oxo-tridecanoyl-ACP + acyl carrier protein + Carbon dioxide | cytoplasm | 2.3.1.41 | HMPREF9015_RS07135 and HMPREF9015_RS02735 | -
12-methyl-3-oxo-tridecanoyl-ACPNADP+ oxidoreductase | 12-methyl-3-oxo-tridecanoyl-ACP + proton + Nicotinamide adenine dinucleotide phosphate - reduced ⇌ 12-methyl-3-hydroxy-tridecanoyl-ACP + Nicotinamide adenine dinucleotide phosphate | cytoplasm | 1.1.1.100 | HMPREF9015_RS01080 or HMPREF9015_RS00485 or HMPREF9015_RS08905 or HMPREF9015_RS00880 | -
11-methyl-dodecanoyl-ACPmalonyl-[acyl-carrier-protein] C-acyltransferase (decarboxylating) | 11-methyl-dodecanoyl-ACP + proton + Malonyl-[acyl-carrier protein] → 13-methyl-3-oxo-tetra-decanoyl-ACP + acyl carrier protein + Carbon dioxide | cytoplasm | 2.3.1.41 | HMPREF9015_RS02735 and HMPREF9015_RS07135 | -
13-methyl-3-oxo-tetra-decanoyl-ACPNADP+ oxidoreductase | 13-methyl-3-oxo-tetra-decanoyl-ACP + proton + Nicotinamide adenine dinucleotide phosphate - reduced ⇌ 13-methyl-3-hydroxy-tetra-decanoyl-ACP + Nicotinamide adenine dinucleotide phosphate | cytoplasm | 1.1.1.100 | HMPREF9015_RS01080 or HMPREF9015_RS00485 or HMPREF9015_RS08905 or HMPREF9015_RS00880 | -
13-methyl-3-hydroxy-tetra-decanoyl-ACP hydro-lyase | 13-methyl-3-hydroxy-tetra-decanoyl-ACP → 13-methyl-trans-tetra-dec-2-enoyl-ACP + Water | cytoplasm | 4.2.1.59 | - | -
13-methyl-trans-tetra-dec-2-enoyl-ACPNAD+ oxidoreductase (A-specific) | 13-methyl-trans-tetra-dec-2-enoyl-ACP + proton + Nicotinamide adenine dinucleotide - reduced → 13-methyl-tetra-decanoyl-ACP + Nicotinamide adenine dinucleotide | cytoplasm | 1.3.1.9 | - | -
13-methyl-tetra-decanoyl-ACPmalonyl-[acyl-carrier-protein] C-acyltransferase (decarboxylating) | 13-methyl-tetra-decanoyl-ACP + proton + Malonyl-[acyl-carrier protein] → 15-methyl-3-oxo-hexa-decanoyl-ACP + acyl carrier protein + Carbon dioxide | cytoplasm | 2.3.1.41 | HMPREF9015_RS07135 and HMPREF9015_RS02735 | -
15-methyl-3-oxo-hexa-decanoyl-ACPNADP+ oxidoreductase | 15-methyl-3-oxo-hexa-decanoyl-ACP + proton + Nicotinamide adenine dinucleotide phosphate - reduced ⇌ 15-methyl-3-hydroxy-hexa-decanoyl-ACP + Nicotinamide adenine dinucleotide phosphate | cytoplasm | 1.1.1.100 | HMPREF9015_RS08905 or HMPREF9015_RS00880 or HMPREF9015_RS01080 or HMPREF9015_RS00485 | -
15-methyl-3-hydroxy-hexa-decanoyl-ACP hydro-lyase | 15-methyl-3-hydroxy-hexa-decanoyl-ACP → 15-methyl-trans-hexa-dec-2-enoyl-ACP + Water | cytoplasm | 4.2.1.59 | - | -
15-methyl-trans-hexa-dec-2-enoyl-ACPNAD+ oxidoreductase (A-specific) | 15-methyl-trans-hexa-dec-2-enoyl-ACP + proton + Nicotinamide adenine dinucleotide - reduced → 15-methyl-hexa-decanoyl-ACP + Nicotinamide adenine dinucleotide | cytoplasm | 1.3.1.9 | - | -
3-oxoacyl-[acyl-carrier-protein] synthase (n-C12:0) | Decanoyl-ACP (n-C10:0ACP) + proton + Malonyl-[acyl-carrier protein] → 3-Oxododecanoyl-[acyl-carrier protein] + acyl carrier protein + Carbon dioxide | cytoplasm | 2.3.1.41 | HMPREF9015_RS07135 and HMPREF9015_RS02735 | -
3-oxoacyl-[acyl-carrier-protein] reductase (n-C12:0) | 3-Oxododecanoyl-[acyl-carrier protein] + proton + Nicotinamide adenine dinucleotide phosphate - reduced ⇌ (R)-3-Hydroxydodecanoyl-[acyl-carrier protein] + Nicotinamide adenine dinucleotide phosphate | cytoplasm | 1.1.1.100 | HMPREF9015_RS00485 or HMPREF9015_RS01080 or HMPREF9015_RS00880 or HMPREF9015_RS08905 | -
12-methyl-tridecanoyl-ACPmalonyl-[acyl-carrier-protein] C-acyltransferase (decarboxylating) | 12-methyl-tridecanoyl-ACP + proton + Malonyl-[acyl-carrier protein] → 14-methyl-3-oxo-pentadecanoyl-ACP + acyl carrier protein + Carbon dioxide | cytoplasm | 2.3.1.41 | HMPREF9015_RS02735 and HMPREF9015_RS07135 | -
14-methyl-3-oxo-pentadecanoyl-ACPNADP+ oxidoreductase | 14-methyl-3-oxo-pentadecanoyl-ACP + proton + Nicotinamide adenine dinucleotide phosphate - reduced ⇌ 14-methyl-3-hydroxy-pentadecanoyl-ACP + Nicotinamide adenine dinucleotide phosphate | cytoplasm | 1.1.1.100 | HMPREF9015_RS00880 or HMPREF9015_RS08905 or HMPREF9015_RS00485 or HMPREF9015_RS01080 | -
3-oxoacyl-[acyl-carrier-protein] synthase (n-C16:0) | proton + Malonyl-[acyl-carrier protein] + Myristoyl-ACP (n-C14:0ACP) → 3-Oxohexadecanoyl-[acyl-carrier protein] + acyl carrier protein + Carbon dioxide | cytoplasm | 2.3.1.41 | HMPREF9015_RS02735 and HMPREF9015_RS07135 | -
3-oxoacyl-[acyl-carrier-protein] reductase (n-C16:0) | 3-Oxohexadecanoyl-[acyl-carrier protein] + proton + Nicotinamide adenine dinucleotide phosphate - reduced ⇌ R-3-hydroxypalmitoyl-[acyl-carrier protein] + Nicotinamide adenine dinucleotide phosphate | cytoplasm | 1.1.1.100 | HMPREF9015_RS00880 or HMPREF9015_RS08905 or HMPREF9015_RS00485 or HMPREF9015_RS01080 | -
3-oxoacyl-[acyl-carrier-protein] synthase (n-C18:0) | proton + Malonyl-[acyl-carrier protein] + Palmitoyl-ACP (n-C16:0ACP) → 3-Oxooctadecanoyl-[acyl-carrier protein] + acyl carrier protein + Carbon dioxide | cytoplasm | 2.3.1.41 | HMPREF9015_RS02735 and HMPREF9015_RS07135 | -
3-oxoacyl-[acyl-carrier-protein] reductase (n-C18:0) | 3-Oxooctadecanoyl-[acyl-carrier protein] + proton + Nicotinamide adenine dinucleotide phosphate - reduced ⇌ (R)-3-Hydroxyoctadecanoyl-[acyl-carrier protein] + Nicotinamide adenine dinucleotide phosphate | cytoplasm | 1.1.1.100 | HMPREF9015_RS01080 or HMPREF9015_RS00485 or HMPREF9015_RS08905 or HMPREF9015_RS00880 | -
2-methylpropionyl-ACPmalonyl-[acyl-carrier-protein] C-acyltransferase (decarboxylating) | 2-methylpropionyl-ACP,isobutyryl-ACP + proton + Malonyl-[acyl-carrier protein] → 4-methyl-3-oxo-pentanoyl-ACP + acyl carrier protein + Carbon dioxide | cytoplasm | 2.3.1.41 | HMPREF9015_RS07135 and HMPREF9015_RS02735 | -
4-methyl-3-oxo-pentanoyl-ACPNADP+ oxidoreductase | 4-methyl-3-oxo-pentanoyl-ACP + proton + Nicotinamide adenine dinucleotide phosphate - reduced ⇌ 4-methyl-3-hydroxy-pentanoyl-ACP + Nicotinamide adenine dinucleotide phosphate | cytoplasm | 1.1.1.100 | HMPREF9015_RS00485 or HMPREF9015_RS01080 or HMPREF9015_RS00880 or HMPREF9015_RS08905 | -
3-methylbutanoyl-ACPmalonyl-[acyl-carrier-protein] C-acyltransferase (decarboxylating) | 3-methylbutanoyl-ACP,isovaleryl-ACP + proton + Malonyl-[acyl-carrier protein] → 5-methyl-3-oxo-hexanoyl-ACP + acyl carrier protein + Carbon dioxide | cytoplasm | 2.3.1.41 | HMPREF9015_RS02735 and HMPREF9015_RS07135 | -
5-methyl-3-oxo-hexanoyl-ACPNADP+ oxidoreductase | 5-methyl-3-oxo-hexanoyl-ACP + proton + Nicotinamide adenine dinucleotide phosphate - reduced ⇌ 5-methyl-3-hydroxy-hexanoyl-ACP + Nicotinamide adenine dinucleotide phosphate | cytoplasm | 1.1.1.100 | HMPREF9015_RS01080 or HMPREF9015_RS00485 or HMPREF9015_RS08905 or HMPREF9015_RS00880 | -
5-methyl-3-hydroxy-hexanoyl-ACP hydro-lyase | 5-methyl-3-hydroxy-hexanoyl-ACP → 5-methyl-trans-hex-2-enoyl-ACP + Water | cytoplasm | 4.2.1.59 | - | -
5-methyl-trans-hex-2-enoyl-ACPNAD+ oxidoreductase (A-specific) | 5-methyl-trans-hex-2-enoyl-ACP + proton + Nicotinamide adenine dinucleotide - reduced → 5-methyl-hexanoyl-ACP + Nicotinamide adenine dinucleotide | cytoplasm | 1.3.1.9 | - | -
5-methyl-hexanoyl-ACPmalonyl-[acyl-carrier-protein] C-acyltransferase (decarboxylating) | 5-methyl-hexanoyl-ACP + proton + Malonyl-[acyl-carrier protein] → 7-methyl-3-oxo-octanoyl-ACP + acyl carrier protein + Carbon dioxide | cytoplasm | 2.3.1.41 | HMPREF9015_RS07135 and HMPREF9015_RS02735 | -
7-methyl-3-oxo-octanoyl-ACPNADP+ oxidoreductase | 7-methyl-3-oxo-octanoyl-ACP + proton + Nicotinamide adenine dinucleotide phosphate - reduced ⇌ 7-methyl-3-hydroxy-octanoyl-ACP + Nicotinamide adenine dinucleotide phosphate | cytoplasm | 1.1.1.100 | HMPREF9015_RS00880 or HMPREF9015_RS08905 or HMPREF9015_RS00485 or HMPREF9015_RS01080 | -
7-methyl-3-hydroxy-octanoyl-ACP hydro-lyase | 7-methyl-3-hydroxy-octanoyl-ACP → 7-methyl-trans-oct-2-enoyl-ACP + Water | cytoplasm | 4.2.1.59 | - | -
7-methyl-trans-oct-2-enoyl-ACPNAD+ oxidoreductase (A-specific) | 7-methyl-trans-oct-2-enoyl-ACP + proton + Nicotinamide adenine dinucleotide - reduced → 7-methyl-octanoyl-ACP + Nicotinamide adenine dinucleotide | cytoplasm | 1.3.1.9 | - | -
7-methyl-octanoyl-ACPmalonyl-[acyl-carrier-protein] C-acyltransferase (decarboxylating) | 7-methyl-octanoyl-ACP + proton + Malonyl-[acyl-carrier protein] → 9-methyl-3-oxo-decanoyl-ACP + acyl carrier protein + Carbon dioxide | cytoplasm | 2.3.1.41 | HMPREF9015_RS02735 and HMPREF9015_RS07135 | -
9-methyl-3-oxo-decanoyl-ACPNADP+ oxidoreductase | 9-methyl-3-oxo-decanoyl-ACP + proton + Nicotinamide adenine dinucleotide phosphate - reduced ⇌ 9-methyl-3-hydroxy-decanoyl-ACP + Nicotinamide adenine dinucleotide phosphate | cytoplasm | 1.1.1.100 | HMPREF9015_RS00485 or HMPREF9015_RS01080 or HMPREF9015_RS00880 or HMPREF9015_RS08905 | -
9-methyl-3-hydroxy-decanoyl-ACP hydro-lyase | 9-methyl-3-hydroxy-decanoyl-ACP → 9-methyl-trans-dec-2-enoyl-ACP + Water | cytoplasm | 4.2.1.59 | - | -
9-methyl-trans-dec-2-enoyl-ACPNAD+ oxidoreductase (A-specific) | 9-methyl-trans-dec-2-enoyl-ACP + proton + Nicotinamide adenine dinucleotide - reduced → 9-methyl-decanoyl-ACP + Nicotinamide adenine dinucleotide | cytoplasm | 1.3.1.9 | - | -
9-methyl-decanoyl-ACPmalonyl-[acyl-carrier-protein] C-acyltransferase (decarboxylating) | 9-methyl-decanoyl-ACP + proton + Malonyl-[acyl-carrier protein] → 11-methyl-3-oxo-dodecanoyl-ACP + acyl carrier protein + Carbon dioxide | cytoplasm | 2.3.1.41 | HMPREF9015_RS07135 and HMPREF9015_RS02735 | -
11-methyl-3-oxo-dodecanoyl-ACPNADP+ oxidoreductase | 11-methyl-3-oxo-dodecanoyl-ACP + proton + Nicotinamide adenine dinucleotide phosphate - reduced ⇌ 11-methyl-3-hydroxy-dodecanoyl-ACP + Nicotinamide adenine dinucleotide phosphate | cytoplasm | 1.1.1.100 | HMPREF9015_RS00880 or HMPREF9015_RS08905 or HMPREF9015_RS00485 or HMPREF9015_RS01080 | -
11-methyl-3-hydroxy-dodecanoyl-ACP hydro-lyase | 11-methyl-3-hydroxy-dodecanoyl-ACP → 11-methyl-trans-dodec-2-enoyl-ACP + Water | cytoplasm | 4.2.1.59 | - | -
11-methyl-trans-dodec-2-enoyl-ACPNAD+ oxidoreductase (A-specific) | 11-methyl-trans-dodec-2-enoyl-ACP + proton + Nicotinamide adenine dinucleotide - reduced → 11-methyl-dodecanoyl-ACP + Nicotinamide adenine dinucleotide | cytoplasm | 1.3.1.9 | - | -
4-methyl-3-oxo-hexanoyl-ACPmalonyl-[acyl-carrier-protein] C-acyltransferase (decarboxylating) | 2-methylbutanoyl-ACP,2-methylbutyryl-ACP + proton + Malonyl-[acyl-carrier protein] → 4-methyl-3-oxo-hexanoyl-ACP + acyl carrier protein + Carbon dioxide | cytoplasm | 2.3.1.41 | HMPREF9015_RS07135 and HMPREF9015_RS02735 | -
4-methyl-3-oxo-hexanoyl-ACPNADP+ oxidoreductase | 4-methyl-3-oxo-hexanoyl-ACP + proton + Nicotinamide adenine dinucleotide phosphate - reduced ⇌ 4-methyl-3-hydroxy-hexanoyl-ACP + Nicotinamide adenine dinucleotide phosphate | cytoplasm | 1.1.1.100 | HMPREF9015_RS08905 or HMPREF9015_RS00880 or HMPREF9015_RS01080 or HMPREF9015_RS00485 | -
4-methyl-3-hydroxy-hexanoyl-ACP hydro-lyase | 4-methyl-3-hydroxy-hexanoyl-ACP → 4-methyl-trans-hex-2-enoyl-ACP + Water | cytoplasm | 4.2.1.59 | - | -
4-methyl-trans-hex-2-enoyl-ACPNAD+ oxidoreductase (A-specific) | 4-methyl-trans-hex-2-enoyl-ACP + proton + Nicotinamide adenine dinucleotide - reduced → 4-methyl-hexanoyl-ACP + Nicotinamide adenine dinucleotide | cytoplasm | 1.3.1.9 | - | -
4-methyl-hexanoyl-ACPmalonyl-[acyl-carrier-protein] C-acyltransferase (decarboxylating) | 4-methyl-hexanoyl-ACP + proton + Malonyl-[acyl-carrier protein] → 6-methyl-3-oxo-octanoyl-ACP + acyl carrier protein + Carbon dioxide | cytoplasm | 2.3.1.41 | HMPREF9015_RS02735 and HMPREF9015_RS07135 | -
6-methyl-3-oxo-octanoyl-ACPNADP+ oxidoreductase | 6-methyl-3-oxo-octanoyl-ACP + proton + Nicotinamide adenine dinucleotide phosphate - reduced ⇌ 6-methyl-3-hydroxy-octanoyl-ACP + Nicotinamide adenine dinucleotide phosphate | cytoplasm | 1.1.1.100 | HMPREF9015_RS08905 or HMPREF9015_RS00880 or HMPREF9015_RS01080 or HMPREF9015_RS00485 | -
6-methyl-3-hydroxy-octanoyl-ACP hydro-lyase | 6-methyl-3-hydroxy-octanoyl-ACP → 6-methyl-trans-oct-2-enoyl-ACP + Water | cytoplasm | 4.2.1.59 | - | -
6-methyl-trans-oct-2-enoyl-ACPNAD+ oxidoreductase (A-specific) | 6-methyl-trans-oct-2-enoyl-ACP + proton + Nicotinamide adenine dinucleotide - reduced → 6-methyl-octanoyl-ACP + Nicotinamide adenine dinucleotide | cytoplasm | 1.3.1.9 | - | -
6-methyl-octanoyl-ACPmalonyl-[acyl-carrier-protein] C-acyltransferase (decarboxylating) | 6-methyl-octanoyl-ACP + proton + Malonyl-[acyl-carrier protein] → 8-methyl-3-oxo-decanoyl-ACP + acyl carrier protein + Carbon dioxide | cytoplasm | 2.3.1.41 | HMPREF9015_RS02735 and HMPREF9015_RS07135 | -
8-methyl-3-oxo-decanoyl-ACPNADP+ oxidoreductase | 8-methyl-3-oxo-decanoyl-ACP + proton + Nicotinamide adenine dinucleotide phosphate - reduced ⇌ 8-methyl-3-hydroxy-decanoyl-ACP + Nicotinamide adenine dinucleotide phosphate | cytoplasm | 1.1.1.100 | HMPREF9015_RS01080 or HMPREF9015_RS00485 or HMPREF9015_RS08905 or HMPREF9015_RS00880 | -
8-methyl-3-hydroxy-decanoyl-ACP hydro-lyase | 8-methyl-3-hydroxy-decanoyl-ACP → 8-methyl-trans-dec-2-enoyl-ACP + Water | cytoplasm | 4.2.1.59 | - | -
8-methyl-trans-dec-2-enoyl-ACPNAD+ oxidoreductase (A-specific) | 8-methyl-trans-dec-2-enoyl-ACP + proton + Nicotinamide adenine dinucleotide - reduced → 8-methyl-decanoyl-ACP + Nicotinamide adenine dinucleotide | cytoplasm | 1.3.1.9 | - | -
8-methyl-decanoyl-ACPmalonyl-[acyl-carrier-protein] C-acyltransferase (decarboxylating) | 8-methyl-decanoyl-ACP + proton + Malonyl-[acyl-carrier protein] → 10-methyl-3-oxo-dodecanoyl-ACP + acyl carrier protein + Carbon dioxide | cytoplasm | 2.3.1.41 | HMPREF9015_RS07135 and HMPREF9015_RS02735 | -
10-methyl-3-oxo-dodecanoyl-ACPNADP+ oxidoreductase | 10-methyl-3-oxo-dodecanoyl-ACP + proton + Nicotinamide adenine dinucleotide phosphate - reduced ⇌ 10-methyl-3-hydroxy-dodecanoyl-ACP + Nicotinamide adenine dinucleotide phosphate | cytoplasm | 1.1.1.100 | HMPREF9015_RS00485 or HMPREF9015_RS01080 or HMPREF9015_RS00880 or HMPREF9015_RS08905 | -
4-methyl-pentanoyl-ACPmalonyl-[acyl-carrier-protein] C-acyltransferase (decarboxylating) | 4-methyl-pentanoyl-ACP + proton + Malonyl-[acyl-carrier protein] → 6-methyl-3-oxo-heptanoyl-ACP + acyl carrier protein + Carbon dioxide | cytoplasm | 2.3.1.41 | HMPREF9015_RS07135 and HMPREF9015_RS02735 | -
6-methyl-3-oxo-heptanoyl-ACPNADP+ oxidoreductase | 6-methyl-3-oxo-heptanoyl-ACP + proton + Nicotinamide adenine dinucleotide phosphate - reduced ⇌ 6-methyl-3-hydroxy-heptanoyl-ACP + Nicotinamide adenine dinucleotide phosphate | cytoplasm | 1.1.1.100 | HMPREF9015_RS01080 or HMPREF9015_RS00485 or HMPREF9015_RS08905 or HMPREF9015_RS00880 | -
3-oxoacyl-[acyl-carrier-protein] synthase (n-C6:0) | Butyryl-ACP (n-C4:0ACP) + proton + Malonyl-[acyl-carrier protein] → 3-Oxohexanoyl-[acyl-carrier protein] + acyl carrier protein + Carbon dioxide | cytoplasm | 2.3.1.41 | HMPREF9015_RS02735 and HMPREF9015_RS07135 | -
3-oxoacyl-[acyl-carrier-protein] reductase (n-C6:0) | 3-Oxohexanoyl-[acyl-carrier protein] + proton + Nicotinamide adenine dinucleotide phosphate - reduced ⇌ (R)-3-Hydroxyhexanoyl-[acyl-carrier protein] + Nicotinamide adenine dinucleotide phosphate | cytoplasm | 1.1.1.100 | HMPREF9015_RS08905 or HMPREF9015_RS00880 or HMPREF9015_RS01080 or HMPREF9015_RS00485 | -
6-methyl-heptanoyl-ACPmalonyl-[acyl-carrier-protein] C-acyltransferase (decarboxylating) | 6-methyl-heptanoyl-ACP + proton + Malonyl-[acyl-carrier protein] → 8-methyl-3-oxo-nonanoyl-ACP + acyl carrier protein + Carbon dioxide | cytoplasm | 2.3.1.41 | HMPREF9015_RS02735 and HMPREF9015_RS07135 | -
8-methyl-3-oxo-nonanoyl-ACPNADP+ oxidoreductase | 8-methyl-3-oxo-nonanoyl-ACP + proton + Nicotinamide adenine dinucleotide phosphate - reduced ⇌ 8-methyl-3-hydroxy-nonanoyl-ACP + Nicotinamide adenine dinucleotide phosphate | cytoplasm | 1.1.1.100 | HMPREF9015_RS01080 or HMPREF9015_RS00485 or HMPREF9015_RS08905 or HMPREF9015_RS00880 | -
3-oxoacyl-[acyl-carrier-protein] synthase (n-C8:0) | proton + Hexanoyl-ACP (n-C6:0ACP) + Malonyl-[acyl-carrier protein] → 3-Oxooctanoyl-[acyl-carrier protein] + acyl carrier protein + Carbon dioxide | cytoplasm | 2.3.1.41 | HMPREF9015_RS02735 and HMPREF9015_RS07135 | -
3-oxoacyl-[acyl-carrier-protein] reductase (n-C8:0) | 3-Oxooctanoyl-[acyl-carrier protein] + proton + Nicotinamide adenine dinucleotide phosphate - reduced ⇌ (R)-3-Hydroxyoctanoyl-[acyl-carrier protein] + Nicotinamide adenine dinucleotide phosphate | cytoplasm | 1.1.1.100 | HMPREF9015_RS01080 or HMPREF9015_RS00485 or HMPREF9015_RS08905 or HMPREF9015_RS00880 | -
8-methyl-nonanoyl-ACPmalonyl-[acyl-carrier-protein] C-acyltransferase (decarboxylating) | 8-methyl-nonanoyl-ACP + proton + Malonyl-[acyl-carrier protein] → 10-methyl-3-oxo-undecanoyl-ACP + acyl carrier protein + Carbon dioxide | cytoplasm | 2.3.1.41 | HMPREF9015_RS02735 and HMPREF9015_RS07135 | -
10-methyl-3-oxo-undecanoyl-ACPNADP+ oxidoreductase | 10-methyl-3-oxo-undecanoyl-ACP + proton + Nicotinamide adenine dinucleotide phosphate - reduced ⇌ 10-methyl-3-hydroxy-undecanoyl-ACP + Nicotinamide adenine dinucleotide phosphate | cytoplasm | 1.1.1.100 | HMPREF9015_RS08905 or HMPREF9015_RS00880 or HMPREF9015_RS01080 or HMPREF9015_RS00485 | -
beta-ketoacyl-ACP synthase | Acetyl-ACP + proton + Malonyl-[acyl-carrier protein] → acyl carrier protein + Acetoacetyl-ACP + Carbon dioxide | cytoplasm | 2.3.1.41 | HMPREF9015_RS02735 and HMPREF9015_RS07135 | -
3-oxoacyl-[acyl-carrier-protein] reductase (n-C4:0) | Acetoacetyl-ACP + proton + Nicotinamide adenine dinucleotide phosphate - reduced ⇌ (3R)-3-Hydroxyacyl-[acyl-carrier protein] + Nicotinamide adenine dinucleotide phosphate | cytoplasm | 1.1.1.100 | HMPREF9015_RS00880 or HMPREF9015_RS08905 or HMPREF9015_RS00485 or HMPREF9015_RS01080 | -

Genes: HMPREF9015_RS08905, HMPREF9015_RS00880, HMPREF9015_RS01080, HMPREF9015_RS00485, HMPREF9015_RS02735, HMPREF9015_RS07135, HMPREF9015_RS00005

Subsystem: Fatty acid synthesis